Bile acid biosynthesis in Himantopus himantopus

Class: Lipid metabolism. Proteins placed by automatic annotation (unreviewed entries).

Other members. Genes: Cyp7a1 (HIMHIM_R04076, A0A7L1KZY9)
